Organism: Capsicum annuum
Source: MapMan bin assignment (PLAZA 5.0)

Genes assigned to this bin (1):
- CAN.G1379.7

MapMan bin: Cellular respiration > oxidative phosphorylation > NADH dehydrogenase complex > non-core modules > beta subcomplex > component NDUFB3
Identifier: 2.4.1.4.2.3
Parent bin: Cellular respiration > oxidative phosphorylation > NADH dehydrogenase complex > non-core modules > beta subcomplex
